# RNA biosynthesis > RNA polymerase II-dependent transcription > transcription elongation > ELONGATOR transcription elongation complex > component ELP2

Organism: Amborella trichopoda
Source: MapMan bin assignment (PLAZA 5.0)

Genes assigned to this bin (1):
- ATR0759G035

Identifier: 15.3.5.2.2
Parent bin: RNA biosynthesis > RNA polymerase II-dependent transcription > transcription elongation > ELONGATOR transcription elongation complex
